CDP-diacylglycerol biosynthesis in Phaeocystidibacter marisrubri

Class: Phospholipid metabolism. Proteins placed by automatic annotation (unreviewed entries).

Sub-pathway: CDP-diacylglycerol from sn-glycerol 3-phosphate
Step 3 of 3: phosphatidate cytidylyltransferase (EC 2.7.7.41). Genes: F8C82_01140 (A0A6L3ZHF8), F8C82_06410 (A0A6L3ZJH4)
  a 1,2-diacyl-sn-glycero-3-phosphate + CTP + H(+) = a CDP-1,2-diacyl-sn-glycerol + diphosphate [RHEA:16229]
